Folate metabolism in Weissella cibaria KACC 11862
Subsystem of AGORA2 Weissella cibaria KACC 11862, a genome-scale metabolic model of Weissella cibaria KACC 11862, version 2.01. It holds 24 reactions and 22 genes.

1. Meso-diaminopimelate D-dehydrogenase (DAPMDH), EC 1.4.1.16
   meso-2,6-Diaminoheptanedioate + H2O + NADP+ ⇌ H+ + L-2-Amino-6-oxopimelate + NADPH + Ammonium  (cytosol)
   Genes: 911104.3.1705.peg

2. dihydropteroate synthase (DHPS), EC 2.5.1.15
   2-Amino-4-hydroxy-6-hydroxymethyl-7,8-dihydropteridine + 4-Aminobenzoate → Dihydropteroate + H2O  (cytosol)
   Genes: g.28337.CDS.913

3. dihydrofolate synthase (DHFS), EC 6.3.2.12
   ATP + Dihydropteroate + L-glutamate → ADP + 7,8-Dihydrofolate + H+ + phosphate  (cytosol)
   Genes: 911104.3.1411_11_19.peg or 911104.3.369_11_19.peg or 911104.3.513_11_19.peg

4. Dihydrofolate Reductase (DHFR), EC 1.5.1.3
   7,8-Dihydrofolate + H+ + NADPH ⇌ NADP+ + 5,6,7,8-Tetrahydrofolate  (cytosol)

5. Folylpolyglutamate Synthetase (FPGS), EC 6.3.2.17
   ATP + 4 L-glutamate + 5,6,7,8-Tetrahydrofolate → pentaglutamyl folate (THF) + ADP + 3 H2O + H+ + phosphate  (cytosol)
   Genes: 911104.3.peg.1411 or 911104.3.peg.369 or 911104.3.peg.513

6. TetrahydrofolateL-glutamate gamma-ligase (ADP-forming) (FPGS_tm), EC 6.3.2.17
   ATP + L-glutamate + 5,6,7,8-Tetrahydrofolate → ADP + H+ + phosphate + Tetrahydrofolyl-[Glu](2)  (cytosol)
   Genes: 911104.3.1411_11_19.peg or 911104.3.369_11_19.peg or 911104.3.513_11_19.peg

7. Formate-Tetrahydrofolate Ligase (FTHFL), EC 6.3.2.17
   ATP + Formate + 5,6,7,8-Tetrahydrofolate → 10-Formyltetrahydrofolate + ADP + phosphate  (cytosol)
   Genes: g.28337.CDS.1624

8. Folylpolyglutamate Synthetase (10Fthf) (FPGS7), EC 6.3.2.17
   10-Formyltetrahydrofolate + ATP + 4 L-glutamate → 10-formyltetrahydrofolate-[Glu](5) + ADP + 3 H2O + H+ + phosphate  (cytosol)
   Genes: (g.28337.CDS.929 or g.28337.CDS.168 or g.28337.CDS.1661) and (g.28337.CDS.1661 or g.28337.CDS.929 or g.28337.CDS.168)

9. Methenyltetrahydrofolate Cyclohydrolase (MTHFC), EC 3.5.4.9
   H2O + 5,10-Methenyltetrahydrofolate ⇌ 10-Formyltetrahydrofolate + H+  (cytosol)
   Genes: g.28337.CDS.1624 or (g.28337.CDS.1122 and g.28337.CDS.1122)

10. Glutamate formiminotransferase (EC 2.1.2.5) @ Glutamate formyltransferase (GLUFORT)
   5-Formiminotetrahydrofolate + L-glutamate ⇌ N-Formimidoyl-L-glutamate + H+ + 5,6,7,8-Tetrahydrofolate  (cytosol)
   Genes: g.28337.CDS.1284

11. Glycine Cleavage System (GLYCL), EC 2.1.2.10
   Glycine + NAD+ + 5,6,7,8-Tetrahydrofolate → CO2 + 5,10-Methylenetetrahydrofolate + NADH + Ammonium  (cytosol)
   Genes: g.28337.CDS.1415

12. methylenetetrahydrofolate reductase NADPH2 (METFR), EC 1.5.1.20
   5-Methyltetrahydrofolate + NADP+ ⇌ 2 H+ + 5,10-Methylenetetrahydrofolate + NADPH  (cytosol)

13. Methylenetetrahydrofolate Dehydrogenase (NADP) (MTHFD), EC 1.5.1.5
   5,10-Methylenetetrahydrofolate + NADP+ ⇌ 5,10-Methenyltetrahydrofolate + NADPH  (cytosol)
   Genes: g.28337.CDS.1122 and g.28337.CDS.1122

14. aminomethyltransferase (FOMETR)
   5-formyltetrahydrofolate(2-) + H+ ⇌ H2O + 5,10-Methenyltetrahydrofolate  (cytosol)
   Genes: g.28337.CDS.1415

15. tetrahydrofolate NADP oxidoreductase, reversed (FOLRrev), EC 1.5.1.3
   Folate + H+ + 2 NADPH → 2 NADP+ + 5,6,7,8-Tetrahydrofolate  (cytosol)

16. 5-Formethyltetrahydrofolate Cyclo-Ligase (FTHFCL), EC 6.3.3.2
   5-formyltetrahydrofolate(2-) + ATP → ADP + 5,10-Methenyltetrahydrofolate + phosphate  (cytosol)
   Genes: g.28337.CDS.885

17. 2-amino-4-hydroxy-6-hydroxymethyldihydropteridine diphosphokinase (HPPK), EC 2.7.6.3
   2-Amino-4-hydroxy-6-hydroxymethyl-7,8-dihydropteridine + ATP → 2-Amino-4-hydroxy-6-hydroxymethyl-7,8-dihydropteridine diphosphate + AMP + H+  (cytosol)
   Genes: 911104.3.515.peg

18. dihydropteroate synthase (FOLD3), EC 2.5.1.15
   2-Amino-4-hydroxy-6-hydroxymethyl-7,8-dihydropteridine diphosphate + 4-Aminobenzoate → Dihydropteroate + Diphosphate  (cytosol)
   Genes: 911104.3.512.peg

19. 6-hydroxymethyl-dihydropterin pyrophosphokinase (HPPK2), EC 2.7.6.3
   6-hydroxymethyl dihydropterin + ATP → 6-hydroxymethyl-dihydropterin pyrophosphate + AMP + H+  (cytosol)
   Genes: 911104.3.peg.515

20. dihydropteroate synthase (DHPS2), EC 2.5.1.15
   4-Aminobenzoate + 6-hydroxymethyl-dihydropterin pyrophosphate → Dihydropteroate + Diphosphate  (cytosol)
   Genes: 911104.3.peg.512

21. GTP 7, 8-8, 9-Dihydrolase (r0120), EC 3.5.4.16
   GTP + H2O → Formamidopyrimidine nucleoside triphosphate  (cytosol)
   Genes: g.28337.CDS.186 or g.28337.CDS.1117

22. Formamidopyrimidine Nucleoside Triphosphate 7, 8-8, 9-Dihydrolase (r0775), EC 3.5.4.16
   Formamidopyrimidine nucleoside triphosphate + H2O → 2,5-Diaminopyrimidine nucleoside triphosphate + Formate + H+  (cytosol)
   Genes: g.28337.CDS.186 or g.28337.CDS.1117

23. GTP 7, 8-8, 9-Dihydrolase (r0777), EC 3.5.4.16
   2,5-Diaminopyrimidine nucleoside triphosphate → 2,5-Diamino-6-(5-triphosphoryl-3,4-trihydroxy-2-oxopentyl)- amino-4-oxopyrimidine  (cytosol)
   Genes: g.28337.CDS.186 or g.28337.CDS.1117

24. 2-Amino-4-Hydroxy-6- (Erythro-1, 2, 3-Trihydroxypropyl) Dihydropteridine Triphosphate 7, 8-8, 9-Dihydrolase (r0708), EC 3.5.4.16
   7,8-dihydroneopterin 3-triphosphate(4-) + H2O → 2,5-Diamino-6-(5-triphosphoryl-3,4-trihydroxy-2-oxopentyl)- amino-4-oxopyrimidine  (cytosol)
   Genes: g.28337.CDS.186 or g.28337.CDS.1117

Genes: 911104.3.1705.peg, 911104.3.1411_11_19.peg, 911104.3.369_11_19.peg, 911104.3.513_11_19.peg, g.28337.CDS.913, 911104.3.peg.512, 911104.3.512.peg, g.28337.CDS.1415, 911104.3.peg.1411, 911104.3.peg.369, 911104.3.peg.513, g.28337.CDS.929, g.28337.CDS.168, g.28337.CDS.1661, g.28337.CDS.885, g.28337.CDS.1624, g.28337.CDS.1284, 911104.3.515.peg, 911104.3.peg.515, g.28337.CDS.1122, g.28337.CDS.186, g.28337.CDS.1117